# Glutathione metabolism - Ogataea parapolymorpha
KEGG pathway opa00480
Organism: Ogataea parapolymorpha (Eukaryotes > Fungi > Ascomycetes > Pichiomycetes)
Genes are placed on KEGG's reference pathway by orthology. The organism may not use every step.
Class: Metabolism > Metabolism of other amino acids

[Glutathione biosynthesis, glutamate => glutathione (module M00118, partly present)]
1. L-Glutamate => gamma-L-Glutamyl-L-cysteine. ATP + L-Glutamate + L-Cysteine <=> ADP + Orthophosphate + gamma-L-Glutamyl-L-cysteine (R00894, EC 6.3.2.2). Catalysed by glutamate---cysteine ligase catalytic subunit: HPODL_02265.
2. gamma-L-Glutamyl-L-cysteine => Glutathione. ATP + gamma-L-Glutamyl-L-cysteine + Glycine <=> ADP + Orthophosphate + Glutathione (R00497, EC 6.3.2.3). Catalysed by glutathione synthase: HPODL_00931.

[Further reactions]
  5-Oxoproline => L-Glutamate. ATP + 5-Oxoproline + 2 H2O <=> ADP + Orthophosphate + L-Glutamate (R00251, EC 3.5.2.9). Catalysed by 5-oxoprolinase (ATP-hydrolysing): HPODL_01745, HPODL_00916, HPODL_00213, HPODL_00002, HPODL_02375, HPODL_02392.
  NADPH + Glutathione disulfide => NADP+ + Glutathione. 2 Glutathione + NADP+ <=> Glutathione disulfide + NADPH + H+ (R00115, EC 1.8.1.7). Catalysed by glutathione reductase (NADPH): HPODL_01177.
  Glutathione => Cys-Gly + L-Glutamate. Glutathione + H2O <=> Cys-Gly + L-Glutamate (R00494, EC 3.4.19.13). Catalysed by gamma-glutamyltranspeptidase / glutathione hydrolase: HPODL_01762, HPODL_00452.
  Cys-Gly => Glycine + L-Cysteine. Cys-Gly + H2O <=> L-Cysteine + Glycine (R00899, EC 3.4.13.-). Catalysed by Cys-Gly metallodipeptidase DUG1: HPODL_02770.
  Glutathione + L-Amino acid => (5-L-Glutamyl)-L-amino acid + Cys-Gly. Glutathione + L-Amino acid <=> Cys-Gly + (5-L-Glutamyl)-L-amino acid (R01262, EC 2.3.2.2). Catalysed by gamma-glutamyltranspeptidase / glutathione hydrolase: HPODL_01762, HPODL_00452.
  RX + Glutathione => R-S-Glutathione. RX + Glutathione <=> Halide + R-S-Glutathione (R03522, EC 2.5.1.18). Catalysed by glutathione S-transferase: HPODL_03685, HPODL_04903, HPODL_02388.
  R-S-Glutathione => R-S-Cysteinylglycine + L-Glutamate. R-S-Glutathione + H2O <=> R-S-Cysteinylglycine + L-Glutamate (R03916, EC 2.3.2.2). Catalysed by gamma-glutamyltranspeptidase / glutathione hydrolase: HPODL_01762, HPODL_00452.
  R-S-Cysteinylglycine => S-Substituted L-cysteine + Glycine. R-S-Cysteinylglycine + H2O <=> S-Substituted L-cysteine + Glycine (R04951, EC 3.4.13.-). Catalysed by Cys-Gly metallodipeptidase DUG1: HPODL_02770.
  Glutathione <=> Cys-Gly + 5-Oxoproline (R11861, EC 4.3.2.7). Catalysed by glutathione-specific gamma-glutamylcyclotransferase: HPODL_01587.
  Glutathione => Glutathione disulfide. 2 Glutathione + ROOH <=> Glutathione disulfide + H2O + ROH (R12578, EC 1.11.1.27). Catalysed by glutaredoxin/glutathione-dependent peroxiredoxin: HPODL_02878, HPODL_03023.
  Tryparedoxin => Tryparedoxin disulfide. 2'-Deoxyribonucleoside diphosphate + Tryparedoxin disulfide + H2O <=> Ribonucleoside diphosphate + Tryparedoxin (R08363, EC 1.17.4.1). Catalysed by ribonucleoside-diphosphate reductase subunit M1: HPODL_01654, HPODL_04149; ribonucleoside-diphosphate reductase subunit M2: HPODL_03249.
  Trypanothione => Trypanothione disulfide. 2'-Deoxyribonucleoside diphosphate + Trypanothione disulfide + H2O <=> Ribonucleoside diphosphate + Trypanothione (R08364, EC 1.17.4.1). Catalysed by ribonucleoside-diphosphate reductase subunit M1: HPODL_01654, HPODL_04149; ribonucleoside-diphosphate reductase subunit M2: HPODL_03249.
  NADP+ => NADPH. Isocitrate + NADP+ <=> 2-Oxoglutarate + CO2 + NADPH + H+ (R00267, EC 1.1.1.42). Catalysed by isocitrate dehydrogenase: HPODL_01327, HPODL_03527.
  NADP+ => NADPH. 6-Phospho-D-gluconate + NADP+ <=> D-Ribulose 5-phosphate + CO2 + NADPH + H+ (R01528, EC 1.1.1.44). Catalysed by 6-phosphogluconate dehydrogenase: HPODL_02085.
  NADP+ => NADPH. beta-D-Glucose 6-phosphate + NADP+ <=> D-Glucono-1,5-lactone 6-phosphate + NADPH + H+ (R02736, EC 1.1.1.363, 1.1.1.49). Catalysed by glucose-6-phosphate 1-dehydrogenase: HPODL_03864.
  L-Ornithine => Putrescine. L-Ornithine <=> Putrescine + CO2 (R00670, EC 4.1.1.17). Catalysed by ornithine decarboxylase: HPODL_01600.
  Putrescine => Spermidine. S-Adenosylmethioninamine + Putrescine <=> 5'-Methylthioadenosine + Spermidine (R01920, EC 2.5.1.16). Catalysed by spermidine synthase: HPODL_00624, HPODL_04967.
  Cadaverine => Aminopropylcadaverine. S-Adenosylmethioninamine + Cadaverine <=> 5'-Methylthioadenosine + Aminopropylcadaverine (R08359, EC 2.5.1.16). Catalysed by spermidine synthase: HPODL_00624, HPODL_04967.
